# Sulfur relay system - Herbinix luporum
KEGG pathway hsd04122
Organism: Herbinix luporum (Prokaryotes > Bacteria > Clostridia > Herbinix)
Projected from a reference pathway through KEGG orthologs, so not all of it need apply to this organism.
Class: Genetic Information Processing > Folding, sorting and degradation

Interactions and regulation (reference wiring, genes placed by orthology)
* iscS/SD1D_1624 [iscS] activates MOCS3-2.
* iscS/SD1D_1624 [iscS] activates thiI.

Genes
* SD1D_1624: hypothetical protein [K04487; EC 2.8.1.7]
* iscS (SD1D_1772): Cysteine desulfurase [K04487; EC 2.8.1.7]
* SD1D_1770: hypothetical protein [K00566; EC 2.8.1.13]
* MOCS3-2 (SD1D_1425): Adenylyltransferase and sulfurtransferase MOCS3 2 [K21029; EC 2.7.7.80]
* thiI (SD1D_1623): putative tRNA sulfurtransferase [K03151; EC 2.8.1.4]
* SD1D_1426: hypothetical protein [K03154]
